# RNA biosynthesis > RNA polymerase II-dependent transcription > transcription co-activation > SAGA complex > HAT histone acetyltransferase module

Organism: Vaccinium macrocarpon
Source: MapMan bin assignment (PLAZA 5.0)

RNA biosynthesis > RNA polymerase II-dependent transcription > transcription co-activation > SAGA complex > HAT histone acetyltransferase module > component GCN5/ADA4 (2):
- vmacro02624
- vmacro14878

RNA biosynthesis > RNA polymerase II-dependent transcription > transcription co-activation > SAGA complex > HAT histone acetyltransferase module > component ADA2 (2):
vmacro09484, vmacro15735

RNA biosynthesis > RNA polymerase II-dependent transcription > transcription co-activation > SAGA complex > HAT histone acetyltransferase module > component ADA3 (2):
- vmacro10307
- vmacro17161

RNA biosynthesis > RNA polymerase II-dependent transcription > transcription co-activation > SAGA complex > HAT histone acetyltransferase module > component SGF29 (5):
vmacro07988 vmacro18295 vmacro18296 vmacro18297 vmacro18298

Identifier: 15.3.4.3.1
Parent bin: RNA biosynthesis > RNA polymerase II-dependent transcription > transcription co-activation > SAGA complex
Child terms with annotated genes: RNA biosynthesis > RNA polymerase II-dependent transcription > transcription co-activation > SAGA complex > HAT histone acetyltransferase module > component GCN5/ADA4 (2); RNA biosynthesis > RNA polymerase II-dependent transcription > transcription co-activation > SAGA complex > HAT histone acetyltransferase module > component ADA2 (2); RNA biosynthesis > RNA polymerase II-dependent transcription > transcription co-activation > SAGA complex > HAT histone acetyltransferase module > component ADA3 (2); RNA biosynthesis > RNA polymerase II-dependent transcription > transcription co-activation > SAGA complex > HAT histone acetyltransferase module > component SGF29 (5)
